Organism: Strongyloides venezuelensis. Proteins placed by automatic annotation (unreviewed entries).

Member: glutamate synthase (NADH) (EC 1.4.1.14). Genes: A0A0K0EY38
  2 L-glutamate + NAD(+) = L-glutamine + 2-oxoglutarate + NADH + H(+) [RHEA:13753]

Pathway: nitrogen metabolism (energy metabolism) in Strongyloides venezuelensis.
